beta-Alanine metabolism - Terrilactibacillus sp. S3-3
KEGG pathway tei00410
Organism: Terrilactibacillus sp. S3-3 (Prokaryotes > Bacteria > Bacilli > Terrilactibacillus)
Genes are placed on KEGG's reference pathway by orthology. The organism may not use every step.
Only part of this genome's gene assignments is listed here.
Class: Metabolism > Metabolism of other amino acids

[Reactions]
* 3-Oxopropanoate => Acetyl-CoA. 3-Oxopropanoate + CoA + NAD+ <=> Acetyl-CoA + CO2 + NADH + H+ (R00705, EC 1.2.1.18, 1.2.1.27). Catalysed by malonate-semialdehyde dehydrogenase (acetylating) / methylmalonate-semialdehyde dehydrogenase: QS257_02340.
* 3-Oxopropanoate => Acetyl-CoA. 3-Oxopropanoate + CoA + NADP+ <=> Acetyl-CoA + CO2 + NADPH + H+ (R00706, EC 1.2.1.18). Catalysed by malonate-semialdehyde dehydrogenase (acetylating) / methylmalonate-semialdehyde dehydrogenase: QS257_02340.
* beta-Alanine <=> 3-Oxopropanoate. beta-Alanine + 2-Oxoglutarate <=> 3-Oxopropanoate + L-Glutamate (R00908, EC 2.6.1.19). Catalysed by 4-aminobutyrate aminotransferase: QS257_02945.
* 3-Ureidopropionate <=> beta-Alanine. 3-Ureidopropionate + H2O <=> beta-Alanine + CO2 + Ammonia (R00905, EC 3.5.1.6). Catalysed by beta-ureidopropionase / N-carbamoyl-L-amino-acid hydrolase: QS257_12360.
* 3-Aminopropanal => beta-Alanine. 3-Aminopropanal + NAD+ + H2O <=> beta-Alanine + NADH + H+ (R00904, EC 1.2.1.3). Catalysed by aldehyde dehydrogenase (NAD+): QS257_04110.
* 4-Aminobutyraldehyde => 4-Aminobutanoate. 4-Aminobutyraldehyde + NAD+ + H2O <=> 4-Aminobutanoate + NADH + H+ (R02549, EC 1.2.1.3). Catalysed by aldehyde dehydrogenase (NAD+): QS257_04110.
